Fanconi anemia pathway - Chaetura pelagica (chimney swift)
KEGG pathway cpea03460
Organism: Chaetura pelagica (chimney swift) (Eukaryotes > Animals > Birds > other Neoaves)
Derived from the reference map by orthology, which does not show that the pathway is active here.
Class: Genetic Information Processing > Replication and repair

Interactions and regulation (reference wiring, genes placed by orthology):
  Key: -> activation, -| inhibition, => induced expression, =| repressed expression, --- binding, -+- dissociation, ..> indirect effect, -/- lost interaction, ... state change.
  The complex of ATRIP + ATR phosphorylates FANCM, FANCA, FANCG and FANCI
  FANCM --- FAAP24
  FAAP24 --- TELO2
  TELO2 -> ATR
  ATR phosphorylates BRCA1
  the complex of USP1 + WDR48 -| FANCL
  The complex of FANCM + FANCG + FANCL + FAAP100 + FANCA + FANCB + UBE2T + FANCC + FAAP24 + HES4 + FANCE ubiquitinates FANCI and FANCD2
  FANCD2 -> BRCA2; FAN1
  BRCA2 -> RAD51
  FAN1 -> the complex of MLH1 + PMS2
  the complex of BLM + RMI1 + TOP3A/TOP3B --- FANCM; RPA1/RPA2/RPA3
  BRIP1 --- BRCA2
  BRIP1 -> the complex of MLH1 + PMS2
  BRCA2 -> RAD51C

Genes:
  ATRIP (104388125): ATR-interacting protein [K10905]
  ATR (104392289): LOW QUALITY PROTEIN: serine/threonine-protein kinase ATR [K06640; EC 2.7.11.1]
  FANCM (104391857): Fanconi anemia group M protein [K10896]
  FAAP24 (104396383): Fanconi anemia-associated protein of 24 kDa [K10898]
  TELO2 (104395371): telomere length regulation protein TEL2 homolog [K11137]
  HES4 (104395552): transcription factor HES-4 [K06054]
  FAAP100 (104393336): LOW QUALITY PROTEIN: Fanconi anemia-associated protein of 100 kDa [K10993]
  FANCA (104398353): Fanconi anemia group A protein [K10888]
  FANCB (104398450): Fanconi anemia group B protein [K10889]
  FANCC (104389115): Fanconi anemia group C protein [K10890]
  FANCE (104397185): Fanconi anemia group E protein [K10892]
  FANCG (104390548): Fanconi anemia group G protein [K10894]
  FANCL (104397201): E3 ubiquitin-protein ligase FANCL [K10606; EC 2.3.2.27]
  WDR48 (104396195): WD repeat-containing protein 48 [K15361]
  USP1 (104397940): ubiquitin carboxyl-terminal hydrolase 1 [K11832; EC 3.4.19.12]
  UBE2T (104385599): ubiquitin-conjugating enzyme E2 T [K13960; EC 2.3.2.23]
  FANCI (104394463): Fanconi anemia group I protein [K10895]
  FANCD2 (104385073): Fanconi anemia group D2 protein [K10891]
  BRCA2 (104389365): LOW QUALITY PROTEIN: breast cancer type 2 susceptibility protein [K08775]
  RAD51C (104398962): DNA repair protein RAD51 homolog 3 [K10870]
  RAD51 (104392093): DNA repair protein RAD51 homolog 1 [K04482]
  BRCA1 (104385645): breast cancer type 1 susceptibility protein [K10605; EC 2.3.2.27]
  BRIP1 (104398900): Fanconi anemia group J protein [K15362; EC 5.6.2.3]
  FAN1 (104385889): fanconi-associated nuclease 1 [K15363; EC 3.1.21.-, 3.1.4.1]
  MLH1 (104386394): DNA mismatch repair protein Mlh1 [K08734]
  PMS2 (104393806): LOW QUALITY PROTEIN: mismatch repair endonuclease PMS2 [K10858]
  REV1 (104392065): DNA repair protein REV1 isoform X1 [K03515; EC 2.7.7.-]
  REV3L (104398297): DNA polymerase zeta catalytic subunit [K02350; EC 2.7.7.7]
  POLH (104397300): DNA polymerase eta [K03509; EC 2.7.7.7]
  POLI (104393296): DNA polymerase iota [K03510; EC 2.7.7.7]
  POLK (104395802): DNA polymerase kappa [K03511; EC 2.7.7.7]
  POLN (104391030): DNA polymerase nu [K16618; EC 2.7.7.7]
  RMI1 (104386800): recQ-mediated genome instability protein 1 [K10990]
  TOP3A (104394022): DNA topoisomerase 3-alpha [K03165; EC 5.6.2.1]
  TOP3B (104388746): DNA topoisomerase 3-beta-1 [K03165; EC 5.6.2.1]
  BLM (104393344): Bloom syndrome protein [K10901; EC 5.6.2.4]
  RPA1 (104386496): replication protein A 70 kDa DNA-binding subunit [K07466]
  RPA2 (104393424): replication protein A 32 kDa subunit [K10739]
  RPA3 (104386375): replication protein A 14 kDa subunit [K10740]
  EME1 (104393270): crossover junction endonuclease EME1 [K10882; EC 3.1.22.-]
  ERCC4 (104393767): DNA repair endonuclease XPF [K10848; EC 3.1.-.-]
  SLX4 (104386814): LOW QUALITY PROTEIN: structure-specific endonuclease subunit SLX4 [K10484]
